Organism: Tarenaya hassleriana
Source: MapMan bin assignment (PLAZA 5.0)

Genes assigned to this bin (6):
THA.LOC104814823, THA.LOC104810870, THA.LOC104814824, THA.LOC104805288, THA.LOC104800587, THA.LOC104815738

MapMan bin: Nutrient uptake > nitrogen assimilation > nitrate uptake system > nitrate transporter (NRT2)
Identifier: 25.1.2.5
Parent bin: Nutrient uptake > nitrogen assimilation > nitrate uptake system
